Methane metabolism - Halolamina sp. CBA1230
KEGG pathway haln00680
Organism: Halolamina sp. CBA1230 (Prokaryotes > Archaea > Methanobacteriota > Halolamina)
Derived from the reference map by orthology, which does not show that the pathway is active here.
Class: Metabolism > Energy metabolism

Methane is metabolized principally by methanotrophs and methanogens in the global carbon cycle. Methanotrophs consume methane as the only source of carbon, while methanogens produce methane as a metabolic byproduct. Methylotrophs, which are microorganisms that can obtain energy for growth by oxidizing one-carbon compounds, such as methanol and methane, are situated between methanotrophs and methanogens. Methanogens can obtain energy for growth by converting a limited number of substrates to methane under anaerobic conditions. Three types of methanogenic pathways are known: CO2 to methane, methanol to methane, and acetate to methane. Methanogens use 2-mercaptoethanesulfonate (CoM; coenzyme M) as the terminal methyl carrier in methanogenesis and have four enzymes for CoM biosynthesis. Coenzyme B-Coenzyme M heterodisulfide reductase (Hdr), requiring for the final reaction steps of methanogenic pathway, is divided into two types: cytoplasmic HdrABC in most methanogens and membrane-bound HdrED in Methanosarcina species. In methanotrophs and methyltrophs methane is oxidized to form formaldehyde, which is at the diverging point for further oxidation to CO2 for energy source and assimilation for biosynthesis. There are three pathways that convert formaldehyde to C2 or C3 compounds: serine pathway, ribulose monophosphate pathway, and xylulose monophosphate pathway. The first two pathways are found in prokaryotes and the third is found in yeast. As a special case of methylotrophs, various amines can be used as carbon sources in trimethylamine metabolism.

[F420 biosynthesis, archaea (module M00378, complete in this genome)]
1) 5-Amino-6-(1-D-ribitylamino)uracil => 5-Amino-5-(4-hydroxybenzyl)-6-(D-ribitylimino)-5,6-dihydrouracil. 5-Amino-6-(1-D-ribitylamino)uracil + L-Tyrosine + S-Adenosyl-L-methionine <=> 5-Amino-5-(4-hydroxybenzyl)-6-(D-ribitylimino)-5,6-dihydrouracil + Iminoglycine + L-Methionine + 5'-Deoxyadenosine (R12161, EC 2.5.1.147). Catalysed by 5-amino-6-(D-ribitylamino)uracil---L-tyrosine 4-hydroxyphenyl transferase: cofH (B4589_007640).
2) 5-Amino-5-(4-hydroxybenzyl)-6-(D-ribitylimino)-5,6-dihydrouracil => 7,8-Didemethyl-8-hydroxy-5-deazariboflavin. 5-Amino-5-(4-hydroxybenzyl)-6-(D-ribitylimino)-5,6-dihydrouracil + S-Adenosyl-L-methionine <=> 7,8-Didemethyl-8-hydroxy-5-deazariboflavin + Ammonia + L-Methionine + 5'-Deoxyadenosine (R12162, EC 4.3.1.32). Catalysed by 7,8-didemethyl-8-hydroxy-5-deazariboflavin synthase: cofG (B4589_007615).
3) New starting compound: (2S)-2-Phospholactate => (2S)-Lactyl-2-diphospho-5'-guanosine. (2S)-2-Phospholactate + GTP <=> (2S)-Lactyl-2-diphospho-5'-guanosine + Diphosphate (R09397, EC 2.7.7.68). Catalysed by 2-phospho-L-lactate/phosphoenolpyruvate guanylyltransferase: cofC (B4589_007605).
4) (2S)-Lactyl-2-diphospho-5'-guanosine + 7,8-Didemethyl-8-hydroxy-5-deazariboflavin => Coenzyme F420-0. 7,8-Didemethyl-8-hydroxy-5-deazariboflavin + (2S)-Lactyl-2-diphospho-5'-guanosine <=> Coenzyme F420-0 + GMP (R09398, EC 2.7.8.28). Catalysed by LPPG:FO 2-phospho-L-lactate transferase: B4589_005915.
5) Coenzyme F420-0 => Coenzyme F420-1. Coenzyme F420-0 + GTP + L-Glutamate <=> Coenzyme F420-1 + GDP + Orthophosphate (R09399, EC 6.3.2.31). Catalysed by coenzyme F420-0:L-glutamate ligase / coenzyme F420-1:gamma-L-glutamate ligase: B4589_005890.
6) Coenzyme F420-1 => Coenzyme F420. Coenzyme F420-1 + GTP + L-Glutamate <=> Coenzyme F420 + GDP + Orthophosphate (R09400, EC 6.3.2.34). Catalysed by coenzyme F420-0:L-glutamate ligase / coenzyme F420-1:gamma-L-glutamate ligase: B4589_005890.

[Formaldehyde assimilation, serine pathway (module M00346, partly present)]
1) Glycine => L-Serine. 5,10-Methylenetetrahydrofolate + Glycine + H2O <=> Tetrahydrofolate + L-Serine (R00945, EC 2.1.2.1). Catalysed by glycine hydroxymethyltransferase: B4589_006275.
2) L-Serine => Hydroxypyruvate. L-Serine + Glyoxylate <=> Hydroxypyruvate + Glycine (R00588, EC 2.6.1.45). Catalysed by alanine-glyoxylate transaminase / serine-glyoxylate transaminase / serine-pyruvate transaminase: B4589_014240.
3) Hydroxypyruvate => D-Glycerate. Reaction R01388. No gene is listed for this step.
4) D-Glycerate => 2-Phospho-D-glycerate. D-Glycerate + ATP <=> 2-Phospho-D-glycerate + ADP (R08572, EC 2.7.1.165). Catalysed by glycerate 2-kinase: B4589_003900.
5) 2-Phospho-D-glycerate <=> Phosphoenolpyruvate. 2-Phospho-D-glycerate <=> Phosphoenolpyruvate + H2O (R00658, EC 4.2.1.11). Catalysed by enolase 1/2/3: eno (B4589_004950).
6) Phosphoenolpyruvate => Oxaloacetate. Reaction R00345. No gene is listed for this step.
7) Oxaloacetate => (S)-Malate. (S)-Malate + NAD+ <=> Oxaloacetate + NADH + H+ (R00342, EC 1.1.1.37). Catalysed by malate dehydrogenase: B4589_007135.
8) (S)-Malate => L-Malyl-CoA. Reaction R01256. No gene is listed for this step.
9) L-Malyl-CoA => Glyoxylate. Reaction R00473. No gene is listed for this step.
10) Glyoxylate => Glycine. Reaction R00588 (B4589_014240), as in step 2 of module M00346.

[Serine biosynthesis, glycerate-3P => serine (module M00020, partly present)]
1) 3-Phospho-D-glycerate => 3-Phosphonooxypyruvate. 3-Phospho-D-glycerate + NAD+ <=> 3-Phosphonooxypyruvate + NADH + H+ (R01513, EC 1.1.1.95). Catalysed by D-3-phosphoglycerate dehydrogenase / 2-oxoglutarate reductase: B4589_001525.
2) 3-Phosphonooxypyruvate => O-Phospho-L-serine. Reaction R04173. No gene is listed for this step.
3) O-Phospho-L-serine => L-Serine. O-Phospho-L-serine + H2O <=> L-Serine + Orthophosphate (R00582, EC 3.1.3.3). Catalysed by phosphoserine phosphatase: serB (B4589_001515).

[Further reactions]
- 5-Formyl-5,6,7,8-tetrahydromethanopterin <=> 5,10-Methenyltetrahydromethanopterin. 5,10-Methenyltetrahydromethanopterin + H2O <=> 5-Formyl-5,6,7,8-tetrahydromethanopterin + H+ (R03464, EC 3.5.4.27). Catalysed by methenyltetrahydromethanopterin cyclohydrolase: B4589_001465.
- 5,10-Methylenetetrahydromethanopterin => 5-Methyl-5,6,7,8-tetrahydromethanopterin. 5,10-Methylenetetrahydromethanopterin + Reduced coenzyme F420 <=> 5-Methyl-5,6,7,8-tetrahydromethanopterin + Coenzyme F420 (R04464, EC 1.5.98.2). Catalysed by 5,10-methylenetetrahydromethanopterin reductase: B4589_005885.
- Acetate <=> Acetyl-CoA. ATP + Acetate + CoA <=> AMP + Diphosphate + Acetyl-CoA (R00235, EC 6.2.1.1). Catalysed by acetyl-CoA synthetase: B4589_015515, B4589_015925, acs (B4589_000290), B4589_002930, B4589_005765, acs (B4589_005775).
- (2R)-3-Sulfolactate => 3-Sulfopyruvate. (2R)-3-Sulfolactate + NAD+ <=> 3-Sulfopyruvate + NADH + H+ (R07136, EC 1.1.1.37). Catalysed by malate dehydrogenase: B4589_007135.
- Glycerone phosphate <=> D-Fructose 1,6-bisphosphate. D-Fructose 1,6-bisphosphate <=> Glycerone phosphate + D-Glyceraldehyde 3-phosphate (R01068, EC 4.1.2.13). Catalysed by fructose-bisphosphate aldolase, class I: B4589_012690; fructose-bisphosphate aldolase / 2-amino-3,7-dideoxy-D-threo-hept-6-ulosonate synthase: B4589_008625.
- D-Fructose 1,6-bisphosphate => D-Fructose 6-phosphate. D-Fructose 1,6-bisphosphate + H2O <=> D-Fructose 6-phosphate + Orthophosphate (R00762, EC 3.1.3.11). Catalysed by fructose-1,6-bisphosphatase I: B4589_012695.
- L-Serine => 5,10-Methylenetetrahydromethanopterin. L-Serine + 5,6,7,8-Tetrahydromethanopterin <=> 5,10-Methylenetetrahydromethanopterin + Glycine + H2O (R09099, EC 2.1.2.1). Catalysed by glycine hydroxymethyltransferase: B4589_006275.
- 2-Phospho-D-glycerate <=> 3-Phospho-D-glycerate (R01518, EC 5.4.2.12). Catalysed by 2,3-bisphosphoglycerate-independent phosphoglycerate mutase: B4589_013760.
- Phosphoenolpyruvate => Enolpyruvoyl-2-diphospho-5'-guanosine. Phosphoenolpyruvate + GTP <=> Enolpyruvoyl-2-diphospho-5'-guanosine + Diphosphate (R12646, EC 2.7.7.105). Catalysed by 2-phospho-L-lactate/phosphoenolpyruvate guanylyltransferase: cofC.
- Enolpyruvoyl-2-diphospho-5'-guanosine + 7,8-Didemethyl-8-hydroxy-5-deazariboflavin => Dehydro coenzyme F420-0. Enolpyruvoyl-2-diphospho-5'-guanosine + 7,8-Didemethyl-8-hydroxy-5-deazariboflavin <=> GMP + Dehydro coenzyme F420-0 (R12648, EC 2.7.8.28). Catalysed by LPPG:FO 2-phospho-L-lactate transferase: B4589_005915.
- Formate => CO2. Formate + NAD+ <=> H+ + CO2 + NADH (R00519, EC 1.17.1.9). Catalysed by formate dehydrogenase major subunit: B4589_001065; formate dehydrogenase iron-sulfur subunit: B4589_001070.
- Acetyl-CoA => Pyruvate. 2 Reduced ferredoxin + Acetyl-CoA + CO2 + 2 H+ <=> 2 Oxidized ferredoxin + Pyruvate + CoA (R01196, EC 1.2.7.1). Catalysed by pyruvate ferredoxin oxidoreductase alpha subunit: B4589_001355; pyruvate ferredoxin oxidoreductase beta subunit: B4589_001360.
- Pyruvate => Phosphoenolpyruvate. ATP + Pyruvate + H2O <=> AMP + Phosphoenolpyruvate + Orthophosphate (R00199, EC 2.7.9.2). Catalysed by pyruvate, water dikinase: ppsA (B4589_013355).

[Compounds on the reference map, across all species]
CO2; Pyruvate; Acetyl-CoA; Acetate; Oxaloacetate; Glycine; Glyoxylate; Formate; L-Serine; Formaldehyde; Phosphoenolpyruvate; L-Tyrosine; D-Fructose 6-phosphate; Tetrahydrofolate; Glycerone phosphate; D-Glyceraldehyde 3-phosphate; Methanol; 5,10-Methylenetetrahydrofolate; (S)-Malate; Hydroxypyruvate; Glycerone; 3-Phospho-D-glycerate; D-Ribulose 5-phosphate; Methylamine; Acetyl phosphate; D-Xylulose 5-phosphate; CO; D-Glycerate; 2-Oxoadipate; D-Fructose 1,6-bisphosphate; Tyramine; Dimethylamine; Trimethylamine; Sulfoacetaldehyde; 2-Phospho-D-glycerate; Methanofuran; Coenzyme F420; Formylmethanofuran; O-Phospho-L-serine; S-Formylglutathione; N-Methyl-L-glutamate; Reduced coenzyme F420; Trimethylamine N-oxide; 5,6,7,8-Tetrahydromethanopterin; 5-Formyl-5,6,7,8-tetrahydromethanopterin; Methane; 3-Phosphonooxypyruvate; Coenzyme M; 2-(Methylthio)ethanesulfonate; 5,10-Methenyltetrahydromethanopterin; L-Malyl-CoA; 5,10-Methylenetetrahydromethanopterin; 5-Methyl-5,6,7,8-tetrahydromethanopterin; Coenzyme B; 5-Amino-6-(1-D-ribitylamino)uracil; Coenzyme M 7-mercaptoheptanoylthreonine-phosphate heterodisulfide; 3-Sulfopyruvate; D-arabino-Hex-3-ulose 6-phosphate; (2R)-O-Phospho-3-sulfolactate; (2R)-3-Sulfolactate; S-(Hydroxymethyl)glutathione; (R)-(Homo)2-citrate; 2-Oxopimelate; 2-Oxosuberate; 7-Oxoheptanoic acid; 7-Mercaptoheptanoic acid; 7-Mercaptoheptanoylthreonine; (-)-threo-Iso(homo)2-citrate; (R)-(Homo)3-citrate; (-)-threo-Iso(homo)3-citrate; 5-Methyl-H4SPT; Tetrahydrosarcinapterin; Coenzyme F420-3; Coenzyme F420-1; Coenzyme F420-0; 7,8-Didemethyl-8-hydroxy-5-deazariboflavin; (2S)-Lactyl-2-diphospho-5'-guanosine; (2S)-2-Phospholactate; cis-(Homo)2-aconitate; cis-(Homo)3-aconitate; gamma-Glutamyltyramine; (5-Formylfuran-3-yl)methyl phosphate; [5-(Aminomethyl)furan-3-yl]methyl phosphate; [5-(Aminomethyl)furan-3-yl]methyl diphosphate; (4-{4-[2-(gamma-L-Glutamylamino)ethyl]phenoxymethyl}furan-2-yl)methanamine; 5-Amino-5-(4-hydroxybenzyl)-6-(D-ribitylimino)-5,6-dihydrouracil; Dehydro coenzyme F420-0; Enolpyruvoyl-2-diphospho-5'-guanosine

[Modules complete in this genome]
- F420 biosynthesis, archaea (M00378)

[Related pathways]
- Glycolysis / Gluconeogenesis; Pentose phosphate pathway; Glycine, serine and threonine metabolism; Lysine biosynthesis; Glyoxylate and dicarboxylate metabolism; Other carbon fixation pathways; Riboflavin metabolism; Folate biosynthesis; Nitrogen metabolism; Sulfur metabolism
